Organism: Glycine max
Source: MapMan bin assignment (MapMan store resource 533)

Genes assigned to this bin (13):
LOC100784442, LOC100799386, LOC100798998, LOC100813735, LOC100780329, LOC100798828, LOC100783163, LOC100808877, LOC100778879, LOC100807057, LOC100811385, LOC100779547, LOC100804671

MapMan bin: Protein biosynthesis > translation initiation > mRNA loading > mRNA poly-A-tail binding factor (PABP)
Identifier: 17.3.2.5
Parent bin: Protein biosynthesis > translation initiation > mRNA loading
